pyrimidine deoxyribonucleotides de novo biosynthesis I

Organism: Solanum lycopersicum
Source: TomatoCyc table of 20230103 (computationally predicted pathway/genome database)

Reactions in order:
1. UDP + a reduced thioredoxin => dUDP + an oxidized thioredoxin + H2O (EC 1.17.4.1; UDPREDUCT-RXN)
   no enzyme is linked to this step in the database
2. ATP + dUDP => ADP + dUTP (EC 2.7.4.6; DUDPKIN-RXN)
   enzyme: nucleoside-diphosphate kinase, encoded by Solyc12g049370.2, Solyc09g055420.1, Solyc08g077300.3, Solyc08g008340.4, Solyc06g075470.3, Solyc06g071960.4, Solyc03g110960.3, Solyc01g089970.3
3. dUTP + H2O => H+ + dUMP + diphosphate (EC 3.6.1.23, 3.6.1.9; DUTP-PYROP-RXN)
   enzyme: dUTP diphosphatase, encoded by Solyc01g097970.5, Solyc01g100030.5.1, Solyc04g080250.3, Solyc09g091420.4, Solyc08g083250.4, Solyc07g037960.1, Solyc07g037950.1, Solyc07g008570.3, Solyc07g008560.3, Solyc04g024643.2, Solyc04g024640.1
4. a 5,10-methylenetetrahydrofolate + dUMP => dTMP + a 7,8-dihydrofolate (EC 2.1.1.45; THYMIDYLATESYN-RXN)
   enzyme: thymidylate synthase, encoded by Solyc01g109830.3
5. ATP + dTMP => ADP + dTDP (EC 2.7.4.12, 2.7.4.13, 2.7.4.9; DTMPKI-RXN)
   enzyme: dTMP kinase, encoded by Solyc05g053300.3, Solyc07g048010.4
6. ATP + dTDP => ADP + dTTP (EC 2.7.4.6; DTDPKIN-RXN)
   no enzyme is linked to this step in the database
7. H2O + CTP => H+ + phosphate + CDP (EC 3.6.1.15; RXN-12195)
   enzyme: nucleoside-triphosphate phosphatase, encoded by Solyc03g118870.5, Solyc03g032120.3, Solyc01g108440.3
8. CDP + a reduced thioredoxin => dCDP + an oxidized thioredoxin + H2O (EC 1.17.4.1; CDPREDUCT-RXN)
   enzyme: ribonucleoside-diphosphate reductase, encoded by Solyc04g051350.3, Solyc04g012060.3, Solyc02g094160.1, Solyc01g080210.3
9. ATP + dCDP => ADP + dCTP (EC 2.7.4.6; DCDPKIN-RXN)
   enzyme: nucleoside-diphosphate kinase, encoded by Solyc12g049370.2, Solyc09g055420.1, Solyc08g077300.3, Solyc08g008340.4, Solyc06g075470.3, Solyc06g071960.4, Solyc03g110960.3, Solyc01g089970.3

Genes (29): Solyc12g049370, Solyc09g055420, Solyc08g077300, Solyc08g008340, Solyc06g075470, Solyc06g071960, Solyc03g110960, NDK, Solyc01g097970, Solyc01g100030.5, Solyc04g080250, Solyc09g091420, Solyc08g083250, Solyc07g037960, Solyc07g037950, Solyc07g008570, Solyc07g008560, Solyc04g024643, Solyc04g024640, Solyc01g109830, Solyc05g053300, Solyc07g048010, Solyc03g118870, Solyc03g032120, Solyc01g108440, Solyc04g051350, Solyc04g012060, Solyc02g094160, Solyc01g080210

Identifier: PWY-7184
Pathway class: Metabolic Clusters; Pyrimidine Deoxyribonucleotide De Novo Biosynthesis
Part of: superpathway of pyrimidine deoxyribonucleotides de novo biosynthesis; superpathway of pyrimidine deoxyribonucleotides de novo biosynthesis (E. coli)
Evidence in the reference record: experimental

Summary (from the reference record of this pathway):
General Background Pyrimidine and purine nucleoside triphosphates are the activated precursors of DNA and RNA. The pyrimidine deoxyribonucleoside triphosphates dCTP and dTTP are incorporated into DNA while the ribonucleoside triphosphates CTP and UTP are incorporated into RNA. In addition, their diphosphates form activated derivatives of other molecules, such as UDP-α-D-glucose, CMP-3-deoxy-β-D-manno-octulosonate and dTDP-α-D-fucopyranose, for use in biosynthesis of polysaccharides, glycoproteins and phospholipids [PMID 9576794, 12369616, 16024685, 16669783]. In addition to de novo biosynthesis, salvage pathways reutilize exogenous free bases and nucleosides and some of the resulting pyrimidine nucleotides can enter the de novo biosynthesis pathways (see pyrimidine ribonucleosides salvage I, pyrimidine nucleobases salvage I and pyrimidine deoxyribonucleosides salvage). The de novo biosynthetic pathways consume relatively large amounts of high energy phosphate and reducing power, and thus organisms prefer to use salvage pathways when possible. However, the de novo biosynthetic pathways are necessary when exogenous precursors are limiting. In order to conserve resources, the de novo pathways are regulated both by allosteric enzymes and at the gene expression level. These essential, evolutionarily conserved biosynthetic and salvage pathways are found in both prokaryotes and eukaryotes. About This Pathway The pathway shown here illustrates the most common route in which pyrimidine ribonucleotides (CDP and UDP) are converted to their corresponding deoxyribonucleotides, and the DNA-specific thymine deoxyribonucleoside triphosphate dTTP is formed. It is found in archaea, bacteria, fungi, plants and animals. Deoxyribonucleotides are synthesized by reduction of ribonucleotides at the C2' position, which in this pathway is catalyzed by the rate-limiting enzyme EC 1.17.4.1, ribonucleoside-diphosphate reductase. Since this enzyme, which plays a central role in DNA replication and repair, can only perform the reduction of nucleoside-diphosphates, the conversion of the product of de novo biosynthesis, UMP, to a deoxyuridine form requires phosphorylation to UDP followed by reduction to dUDP. Likewise, reduction of the first cytidine-nucleotide that is formed de novo, CTP, to a deoxycytidine form requires dephosphorylation to CDP followed by reduction to dCDP. Formation of the DNA-specific end product dTTP requires reductive methylation of dUMP to dTMP by 5,10-methylenetetrahydropteroyl mono-L-glutamate catalyzed by thymidylate synthase, EC 2.1.1.45 (some organisms have an alternative enzyme, as described in pyrimidine deoxyribonucleotides de novo biosynthesis III). The enzyme only accepts the mono-phosphorylated form dUMP. Thus, the first deoxyuridine nucleotide that is formed, dUDP, needs to be converted to the monophosphate form before it can be reduced/methylated. This is achieved in two steps - phosphorylation to dUTP, followed by the removal of a diphosphate group, resulting in dUMP. Once dTMP is formed, two phosphorylations follow to form dTTP. The first step is catalyzed by the highly specific thymidylate kinase, while the second step is catalyzed by the broad substrate range enzyme nucleoside diphosphate kinase. In organisms that contain the enzyme dCTP deaminase (EC 3.5.4.13"), a second route forms dUMP from dCDP (see pyrimidine deoxyribonucleotides de novo biosynthesis II).
